Organism: Pseudoduganella lurida. Proteins placed by automatic annotation (unreviewed entries).

Sub-pathway: L-serine from 3-phospho-D-glycerate
Step 2 of 3: phosphoserine transaminase (EC 2.6.1.52). Genes: serC (IP91_02681, A0A562R9L8)
  O-phospho-L-serine + 2-oxoglutarate = 3-phosphooxypyruvate + L-glutamate [RHEA:14329]
  4-(phosphooxy)-L-threonine + 2-oxoglutarate = (R)-3-hydroxy-2-oxo-4-phosphooxybutanoate + L-glutamate [RHEA:16573]
Step 3 of 3: phosphoserine phosphatase (EC 3.1.3.3). Genes: IP91_00479 (A0A562RK75)
  O-phospho-L-serine + H2O = L-serine + phosphate [RHEA:21208]
  O-phospho-D-serine + H2O = D-serine + phosphate [RHEA:24873]

Pathway: L-serine biosynthesis (amino-acid biosynthesis) in Pseudoduganella lurida.
